Riboflavin biosynthesis in Nocardioides lianchengensis

Class: Cofactor biosynthesis. Proteins placed by automatic annotation (unreviewed entries).

Sub-pathway: 2-hydroxy-3-oxobutyl phosphate from D-ribulose 5-phosphate
Step 1 of 1: 3,4-dihydroxy-2-butanone-4-phosphate synthase (EC 4.1.99.12); GTP cyclohydrolase II (EC 3.5.4.25). Genes: ribBA (SAMN05421872_105337, A0A1G6RPB6)
  D-ribulose 5-phosphate = (2S)-2-hydroxy-3-oxobutyl phosphate + formate + H(+) [RHEA:18457]
  GTP + 4 H2O = 2,5-diamino-6-hydroxy-4-(5-phosphoribosylamino)-pyrimidine + formate + 2 phosphate + 3 H(+) [RHEA:23704]

Sub-pathway: 5-amino-6-(D-ribitylamino)uracil from GTP
Step 2 of 4: diaminohydroxyphosphoribosylaminopyrimidine deaminase (EC 3.5.4.26); 5-amino-6-(5-phosphoribosylamino)uracil reductase (EC 1.1.1.193). Genes: SAMN05421872_105334 (A0A1G6RLZ4)
  2,5-diamino-6-hydroxy-4-(5-phosphoribosylamino)-pyrimidine + H2O + H(+) = 5-amino-6-(5-phospho-D-ribosylamino)uracil + NH4(+) [RHEA:21868]
  5-amino-6-(5-phospho-D-ribitylamino)uracil + NADP(+) = 5-amino-6-(5-phospho-D-ribosylamino)uracil + NADPH + H(+) [RHEA:17845]

Sub-pathway: riboflavin from 2-hydroxy-3-oxobutyl phosphate and 5-amino-6-(D-ribitylamino)uracil
Step 1 of 2: 6,7-dimethyl-8-ribityllumazine synthase (EC 2.5.1.78). Genes: ribH (SAMN05421872_105338, A0A1G6RPE9)
  (2S)-2-hydroxy-3-oxobutyl phosphate + 5-amino-6-(D-ribitylamino)uracil = 6,7-dimethyl-8-(1-D-ribityl)lumazine + phosphate + 2 H2O + H(+) [RHEA:26152]
